L-arginine degradation via AST pathway in Pseudomonas rhizosphaerae

Class: Amino-acid degradation. Proteins placed by automatic annotation (unreviewed entries).

Sub-pathway: L-glutamate and succinate from L-arginine
Step 2 of 5: N-succinylarginine dihydrolase (EC 3.5.3.23). Genes: astB (LT40_01110, A0A089YNZ7)
  N(2)-succinyl-L-arginine + 2 H2O + 2 H(+) = N(2)-succinyl-L-ornithine + 2 NH4(+) + CO2 [RHEA:19533]
Step 4 of 5: succinylglutamate-semialdehyde dehydrogenase (EC 1.2.1.71). Genes: astD (LT40_01105, A0A089ZPL2)
  N-succinyl-L-glutamate 5-semialdehyde + NAD(+) + H2O = N-succinyl-L-glutamate + NADH + 2 H(+) [RHEA:10812]
Step 5 of 5: succinylglutamate desuccinylase (EC 3.5.1.96). Genes: astE (LT40_01120, A0A089YKG2)
  N-succinyl-L-glutamate + H2O = L-glutamate + succinate [RHEA:15169]
